Fructilactobacillus cliffordii KI11_D11

Carbohydrate-active enzymes of this genome, by CAZy family (locus or protein name [GenBank protein]).
Taxonomy ID: 2940299
Lineage: cellular organisms; Bacteria; Bacillati; Bacillota; Bacilli; Lactobacillales; Lactobacillaceae; Fructilactobacillus
Glycoside Hydrolases (GH) in 11 proteins; GlycosylTransferases (GT) in 17 proteins; Carbohydrate-Binding Modules (CBM) in 3 proteins

GH13 (1): M3M38_04075 [USS85894.1]
GH25 (1): M3M38_06480 [USS86329.1]
GH32 (1): M3M38_04020 [USS85883.1]
GH39 (1): M3M38_00015 [USS86501.1]
GH70 (1): M3M38_00790 [USS86649.1]
GH73 (4): M3M38_05260 [USS86107.1]; M3M38_03675 [USS87164.1]; M3M38_06325 [USS86300.1]; M3M38_03315 [USS87098.1]
GHnc (2): M3M38_00005 [USS86499.1]; M3M38_04045 [USS85888.1]
GT2 (3): M3M38_03870 [USS85855.1]; M3M38_03860 [USS85853.1]; M3M38_06645 [USS86360.1]
GT4 (4): M3M38_06695 [USS86370.1]; M3M38_06690 [USS86369.1]; M3M38_02305 [USS86917.1]; M3M38_03865 [USS85854.1]
GT8 (1): M3M38_04010 [USS85881.1]
GT28 (1): M3M38_06925 (MurG) [USS86391.1]
GT51 (2): M3M38_00895 [USS86668.1]; M3M38_01420 [USS86767.1]
GT101 (1): M3M38_03885 [USS85858.1]
GT111 (1): M3M38_03875 [USS85856.1]
GT113 (1): M3M38_03855 [USS85852.1]
GT119 (2): M3M38_01860 [USS87191.1]; M3M38_07075 [USS86421.1]
GT125 (1): M3M38_03900 [USS85861.1]
CBM50 (3): M3M38_00625 [USS86620.1]; M3M38_04070 [USS85893.1]; M3M38_05280 [USS86110.1]